Phytohormone action > abscisic acid > biosynthesis > xanthoxin oxidase (ABA2)
Olea europaea, MapMan bin assignment (PLAZA 5.0)

Identifier: 11.1.1.5
Parent bin: Phytohormone action > abscisic acid > biosynthesis

Genes assigned to this bin (1):
- Oeu062066.1
